DTTP biosynthesis in Polymorphobacter multimanifer

Class: Pyrimidine metabolism. Proteins placed by automatic annotation (unreviewed entries).

Member: thymidylate synthase (EC 2.1.1.45). Genes: thyA (FHS79_002425, A0A841L736)
  dUMP + (6R)-5,10-methylene-5,6,7,8-tetrahydrofolate = 7,8-dihydrofolate + dTMP [RHEA:12104]
